# Vesicle trafficking > post-Golgi trafficking > clathrin coated vesicle (CCV) machinery > CCV plasma membrane detachment > dynamin (DRP2)

Organism: Capsicum annuum
Source: MapMan bin assignment (PLAZA 5.0)

Genes assigned to this bin (2):
- CAN.G876.1
- CAN.G855.44

Identifier: 22.3.1.9.1
Parent bin: Vesicle trafficking > post-Golgi trafficking > clathrin coated vesicle (CCV) machinery > CCV plasma membrane detachment
